Chorismate biosynthesis in Nakamurella antarctica

Class: Metabolic intermediate biosynthesis. Proteins placed by automatic annotation (unreviewed entries).

Sub-pathway: chorismate from D-erythrose 4-phosphate and phosphoenolpyruvate
Step 1 of 7: 3-deoxy-7-phosphoheptulonate synthase (EC 2.5.1.54). Genes: EH165_06180 (A0A3G8ZLY6), EH165_12935 (A0A3G8ZNK1)
  D-erythrose 4-phosphate + phosphoenolpyruvate + H2O = 7-phospho-2-dehydro-3-deoxy-D-arabino-heptonate + phosphate [RHEA:14717]
Step 2 of 7: 3-dehydroquinate synthase (EC 4.2.3.4). Genes: aroB (EH165_04085, A0A3G8ZJB8)
  7-phospho-2-dehydro-3-deoxy-D-arabino-heptonate = 3-dehydroquinate + phosphate [RHEA:21968]
Step 3 of 7: 3-dehydroquinate dehydratase (EC 4.2.1.10). Genes: aroQ (EH165_09435, A0A3G8ZNE6)
  3-dehydroquinate = 3-dehydroshikimate + H2O [RHEA:21096]
Step 5 of 7: shikimate kinase (EC 2.7.1.71). Genes: aroK (EH165_04080, A0A3G8ZUQ4)
  shikimate + ATP = 3-phosphoshikimate + ADP + H(+) [RHEA:13121]
Step 6 of 7: 3-phosphoshikimate 1-carboxyvinyltransferase (EC 2.5.1.19). Genes: aroA (EH165_04270, A0A3G8ZKX5)
  3-phosphoshikimate + phosphoenolpyruvate = 5-O-(1-carboxyvinyl)-3-phosphoshikimate + phosphate [RHEA:21256]
Step 7 of 7: chorismate synthase (EC 4.2.3.5). Genes: aroC (EH165_04075, A0A3G8ZJS5)
  5-O-(1-carboxyvinyl)-3-phosphoshikimate = chorismate + phosphate [RHEA:21020]
